# Pgam1
Organism: Rattus norvegicus (translated from human by orthology)
Evidence: text mining, prediction, high-throughput screens or automatic expansion of pathway diagrams; not curated as such by hand
Identifier: P25113
Protein name: Phosphoglycerate mutase 1

Text-mined or predicted regulation:
Epas1 regulates transcription of Pgam1 [PAZAR, ReMap, DoRothEA confidence D; PMID 20061373]
Transcription factors without a cited paper, each regulates transcription of Pgam1: A0A8I5ZMQ8 [ENCODE-proximal, PAZAR, DoRothEA confidence D]; E2f4, Ets1, Hnf4a [PAZAR, DoRothEA confidence D]; F7EYG9, Nr2c2 [ReMap, DoRothEA confidence D]; Nrf1 [ENCODE-proximal]
Phosphorylation at Tyr26 by Fgfr1 [REACH, Sparser; PMID 30087897]; Pgam1 [REACH; PMID 23653202]